A KEGG organism pathway
Organism: Ktedonobacteria bacterium brp13 (Prokaryotes > Bacteria > Chloroflexota > unclassified Ktedonobacteria)
Derived from the reference map by orthology, which does not show that the pathway is active here.

Reactions
- L-Tyrosine <=> 3-(4-Hydroxyphenyl)pyruvate. L-Tyrosine + 2-Oxoglutarate <=> 3-(4-Hydroxyphenyl)pyruvate + L-Glutamate (R00734, EC 2.6.1.1). Catalysed by aspartate aminotransferase: ccbrp13_45640, aspC_2 (ccbrp13_45880).
- 3-(4-Hydroxyphenyl)pyruvate => Homogentisate. 3-(4-Hydroxyphenyl)pyruvate + Oxygen <=> Homogentisate + CO2 (R02521, EC 1.13.11.27). Catalysed by 4-hydroxyphenylpyruvate dioxygenase: ccbrp13_32730, hppD (ccbrp13_53400).
- Homogentisate => 4-Maleylacetoacetate. Homogentisate + Oxygen <=> 4-Maleylacetoacetate (R02519, EC 1.13.11.5). Catalysed by homogentisate 1,2-dioxygenase: ccbrp13_53420.
- 3,4-Dihydroxy-L-phenylalanine => Dopamine. 3,4-Dihydroxy-L-phenylalanine <=> Dopamine + CO2 (R02080, EC 4.1.1.28). Catalysed by aromatic-L-amino-acid/L-tryptophan decarboxylase: ccbrp13_28430.
- L-Tyrosine => Tyramine. L-Tyrosine <=> Tyramine + CO2 (R00736, EC 4.1.1.28). Catalysed by aromatic-L-amino-acid/L-tryptophan decarboxylase: ccbrp13_28430.
- Succinate semialdehyde => Succinate. Succinate semialdehyde + NAD+ + H2O <=> Succinate + NADH + H+ (R00713, EC 1.2.1.16). Catalysed by succinate-semialdehyde dehydrogenase / glutarate-semialdehyde dehydrogenase: ccbrp13_01950, ccbrp13_36090.
- Succinate semialdehyde => Succinate. Succinate semialdehyde + NADP+ + H2O <=> Succinate + NADPH + H+ (R00714, EC 1.2.1.16, 1.2.1.79). Catalysed by succinate-semialdehyde dehydrogenase / glutarate-semialdehyde dehydrogenase: ccbrp13_01950, ccbrp13_36090.
- 3,4-Dihydroxyphenylethyleneglycol <=> 3,4-Dihydroxymandelaldehyde. 3,4-Dihydroxyphenylethyleneglycol + NAD+ <=> 3,4-Dihydroxymandelaldehyde + NADH + H+ (R04880, EC 1.1.1.1). Catalysed by S-(hydroxymethyl)glutathione dehydrogenase / alcohol dehydrogenase: ccbrp13_57130, ccbrp13_57150.

Compounds on the reference map, across all species
Pyruvate; Succinate; L-Tyrosine; Fumarate; Phenol; Acetoacetate; Succinate semialdehyde; 3,4-Dihydroxy-L-phenylalanine; Tyramine; Hydroquinone; Homogentisate; L-Noradrenaline; 2,5-Dihydroxybenzoate; 4-Hydroxyphenylacetate; L-Adrenaline; 4-Coumarate; Dopaquinone; 4-Maleylacetoacetate; 3,5-Diiodo-L-tyrosine; 4-Fumarylacetoacetate; 3,4-Dihydroxyphenylacetate; 3-(4-Hydroxyphenyl)pyruvate; Maleic acid; L-Dopachrome; Thyroxine; Rosmarinate; Maleylpyruvate; N-Methyltyramine; Triiodothyronine; 3-Fumarylpyruvate; 3-Iodo-L-tyrosine; 2-Oxohept-3-enedioate; 4-Chlorophenylacetate; Dopamine; 4-Hydroxyphenylacetaldehyde; (R)-3-(4-Hydroxyphenyl)lactate; 3,4-Dihydroxyphenylacetaldehyde; 3-(3,4-Dihydroxyphenyl)pyruvate; 5-Carboxy-2-oxohept-3-enedioate; 5,6-Dihydroxyindole-2-carboxylate; 5-Carboxymethyl-2-hydroxymuconate; 3-Amino-3-(4-hydroxyphenyl)propanoate; 2-Hydroxy-5-carboxymethylmuconate semialdehyde; 4-(L-Alanin-3-yl)-2-hydroxy-cis,cis-muconate 6-semialdehyde; 5-(L-Alanin-3-yl)-2-hydroxy-cis,cis-muconate 6-semialdehyde; 4-Hydroxyphenylacetyl-CoA; 2-Hydroxy-3-(4-hydroxyphenyl)propenoate; 3,4-Dihydroxyphenylethyleneglycol; 3,4-Dihydroxymandelaldehyde; 5,6-Dihydroxyindole; Indole-5,6-quinone; 3,4-Dihydroxymandelate; 3-Methoxy-4-hydroxyphenylacetaldehyde; Homovanillate; 3-Methoxy-4-hydroxyphenylglycolaldehyde; 3-Methoxy-4-hydroxymandelate; Gentisate aldehyde; 3-Methoxytyramine; L-Metanephrine; L-Normetanephrine; 3-Hydroxyphenylacetate; 3-Methoxy-4-hydroxyphenylethyleneglycol; 4-Hydroxyphenylacetylglutamic acid; p-Hydroxyphenylacetylglycine; 2-Hydroxyhepta-2,4-dienedioate; 2-Carboxy-2,3-dihydro-5,6-dihydroxyindole; 4-Hydroxyphenylethanol; Salidroside; Stizolobate; Stizolobinate; Hordenine; 2,4-Dihydroxyhept-2-enedioate; 3,4-Dihydroxyphenylpropanoate; Cysteinyldopa; Phaeomelanin; Eumelanin; 5,6-Indolequinone-2-carboxylic acid; (R)-3-(3,4-Dihydroxyphenyl)lactate; Atromentin

The pathway described above: Tyrosine metabolism - Ktedonobacteria bacterium brp13
KEGG pathway kbb00350
Class: Metabolism > Amino acid metabolism

Related pathways
- Citrate cycle (TCA cycle); Phenylalanine metabolism; Phenylalanine, tyrosine and tryptophan biosynthesis; Pyruvate metabolism; Butanoate metabolism
